Estrogen biosynthesis in Nannospalax galili

Class: Steroid biosynthesis. Proteins placed by automatic annotation (unreviewed entries).

Member: 17beta-estradiol 17-dehydrogenase (EC 1.1.1.62). Genes: Hsd17b1 (A0A8C6QXD9)
  17beta-estradiol + NADP(+) = estrone + NADPH + H(+) [RHEA:24616]
  17beta-estradiol + NAD(+) = estrone + NADH + H(+) [RHEA:24612]
